Paracoccus sp. MC1862
=====================

Carbohydrate-active enzymes of this genome, by CAZy family (locus or protein name [GenBank protein]).
Taxonomy ID: 2760307
Lineage: cellular organisms; Bacteria; Pseudomonadati; Pseudomonadota; Alphaproteobacteria; Rhodobacterales; Paracoccaceae; Paracoccus; unclassified Paracoccus (in: a-proteobacteria)
Glycoside Hydrolases (GH) in 26 proteins; GlycosylTransferases (GT) in 66 proteins; Carbohydrate Esterases (CE) in 4 proteins; Carbohydrate-Binding Modules (CBM) in 2 proteins

GH1 (1): JGR78_04765 (fragment) [QQO45659.1]
GH3 (1): JGR78_07855 (NagZ) [QQO46156.1]
GH15 (1): JGR78_00160 [QQO44890.1]
GH16 (1): JGR78_17685 [QQO46811.1]
GH19 (1): JGR78_17155 [QQO46665.1]
GH23 (6): JGR78_11630 [QQO44050.1]; JGR78_16850 [QQO46581.1]; JGR78_14360 [QQO46495.1]; JGR78_16870 [QQO46645.1]; JGR78_01725 [QQO45144.1]; JGR78_02430 [QQO45260.1]
GH25 (1): JGR78_03980 [QQO45518.1]
GH39 (4): JGR78_17755 [QQO46824.1]; JGR78_12600 [QQO44214.1]; JGR78_17660 [QQO46767.1]; JGR78_17610 [QQO46757.1]
GH103 (1): JGR78_00535 [QQO44956.1]
GH108 (1): JGR78_01210 [QQO45062.1]
GH114 (1): JGR78_09620 [QQO43707.1]
GH186 (1): JGR78_10625 [QQO46431.1]
GH191 (1): JGR78_08585 [QQO43527.1]
GHnc (2): JGR78_16220 [QQO46530.1]; JGR78_14805 [QQO44596.1]
GT1 (4): JGR78_08285 [QQO43478.1]; JGR78_09840 (fragment) [QQO43740.1]; JGR78_09835 (fragment) [QQO43739.1]; JGR78_09845 (fragment) [QQO43741.1]
GT2 (24): JGR78_02325 [QQO46275.1]; JGR78_15085 [QQO44642.1]; JGR78_17640 [QQO46763.1]; JGR78_15070 (fragment) [QQO46510.1]; JGR78_17850 [QQO46807.1]; JGR78_17795 [QQO46797.1]; JGR78_06075 [QQO45868.1]; JGR78_16190 [QQO44837.1]; JGR78_10630 (MdoH) [QQO46432.1]; JGR78_17740 [QQO46821.1]; JGR78_13380 [QQO44338.1]; JGR78_17395 [QQO46709.1]; JGR78_17745 [QQO46822.1]; JGR78_17410 [QQO46712.1]; JGR78_17620 [QQO46759.1]; JGR78_04470 [QQO45609.1]; JGR78_17840 [QQO46805.1]; JGR78_17680 [QQO46810.1]; JGR78_17405 [QQO46711.1]; JGR78_17425 [QQO46715.1]; JGR78_15095 [QQO44644.1]; JGR78_02100 (fragment) [QQO45206.1]; JGR78_00135 [QQO44885.1]; JGR78_17625 [QQO46760.1]
GT4 (8): JGR78_02490 [QQO45271.1]; JGR78_02495 (GlF) [QQO45272.1]; JGR78_17615 [QQO46758.1]; JGR78_08615 (PelF) [QQO43533.1]; JGR78_17790 [QQO46796.1]; JGR78_13370 [QQO44336.1]; JGR78_03810 [QQO45488.1]; JGR78_08930 [QQO43585.1]
GT4+GH1 (1): JGR78_02480 [QQO45269.1]
GT4+GT2 (1): JGR78_04400 [QQO45597.1]
GT8 (4): JGR78_10505 [QQO43857.1]; JGR78_05040 [QQO45705.1]; JGR78_10055 [QQO43776.1]; JGR78_09575 [QQO43698.1]
GT14 (2): JGR78_10130 [QQO43787.1]; JGR78_09295 [QQO43651.1]
GT19 (1): JGR78_07570 (LpxB) [QQO46106.1]
GT20 (1): JGR78_00155 (OtsA) [QQO44889.1]
GT28 (1): JGR78_15440 (MurG) [QQO44702.1]
GT30 (2): JGR78_15155 [QQO44653.1]; JGR78_05865 [QQO45831.1]
GT32 (1): JGR78_15090 [QQO44643.1]
GT45 (2): JGR78_01835 [QQO45165.1]; JGR78_04355 (fragment) [QQO45588.1]
GT51 (4): JGR78_16595 [QQO46633.1]; JGR78_09680 [QQO43718.1]; JGR78_09430 [QQO43674.1]; JGR78_10105 (MtgA) [QQO46424.1]
GT84+GH189+GH94 (1): JGR78_10520 [QQO43860.1]
GT103 (1): JGR78_00150 [QQO44888.1]
GT107+GT107 (1): JGR78_09110 [QQO43618.1]
GT119 (2): JGR78_07155 (RodA) [QQO46042.1]; JGR78_15435 [QQO44701.1]
GT130 (1): JGR78_17400 [QQO46710.1]
GTnc (3): JGR78_02435 [QQO45261.1]; JGR78_10140 [QQO46426.1]; JGR78_15080 [QQO44641.1]
CE4 (1): JGR78_05980 (PuuE) [QQO45852.1]
CE9 (1): JGR78_13510 [QQO46485.1]
CE11 (1): JGR78_15490 [QQO44711.1]
CE21 (1): JGR78_08595 [QQO43529.1]
CBM50 (2): JGR78_16400 (LysM) [QQO46599.1]; JGR78_00340 [QQO44925.1]